One subsystem of AGORA2 Streptococcus parasanguinis ERR2221190, a genome-scale metabolic model of Streptococcus parasanguinis ERR2221190, version 2.01: 3 reactions and 2 genes.

1. Dimethylallyltranstransferase, EC 2.5.1.1
   Dimethylallyl diphosphate + Isopentenyl diphosphate => Geranyl diphosphate + Diphosphate  (cytosol)
   Genes: unknown gene and ERR2221190.contigs.RAST.CDS.1222 and unknown genes

2. Geranyltranstransferase, EC 2.5.1.10
   Geranyl diphosphate + Isopentenyl diphosphate => Farnesyl diphosphate + Diphosphate  (cytosol)
   Genes: ERR2221190.contigs.RAST.CDS.1222 and unknown genes

3. Farnesyltranstransferase (Trans, Trans, Cis-Geranylgeranyl Diphosphate-Generating), EC 2.5.1.-
   Farnesyl diphosphate + Isopentenyl diphosphate => Diphosphate + trans,trans,cis-Geranylgeranyl diphosphate  (cytosol)
   Genes: ERR2221190.contigs.RAST.CDS.1271

Subsystem: Cholesterol metabolism